Organism: Cucumis sativus L.
Source: MapMan bin assignment (PLAZA 5.0)

Genes assigned to this bin (1):
- CsaV3_6G034480

MapMan bin: Photosynthesis > photophosphorylation > photosystem II > photosynthetic acclimation > non-photochemical quenching (NPQ) > qE/qZ-type quenching > pH-sensor protein (PsbS)
Identifier: 1.1.1.5.3.1.1
Parent bin: Photosynthesis > photophosphorylation > photosystem II > photosynthetic acclimation > non-photochemical quenching (NPQ) > qE/qZ-type quenching
